NAD(+) biosynthesis in Anaerocolumna xylanovorans DSM 12503

Class: Cofactor biosynthesis. Proteins placed by automatic annotation (unreviewed entries).

Sub-pathway: iminoaspartate from L-aspartate (oxidase route)
Step 1 of 1: L-aspartate oxidase (EC 1.4.3.16). Genes: SAMN02745217_00094 (A0A1M7XWH7)
  L-aspartate + O2 = iminosuccinate + H2O2 [RHEA:25876]

Sub-pathway: nicotinate D-ribonucleotide from nicotinate
Step 1 of 1: nicotinate phosphoribosyltransferase (EC 6.3.4.21). Genes: SAMN02745217_03880 (A0A1M7YK09)
  5-phospho-alpha-D-ribose 1-diphosphate + nicotinate + ATP + H2O = nicotinate beta-D-ribonucleotide + ADP + phosphate + diphosphate [RHEA:36163]

Sub-pathway: nicotinate D-ribonucleotide from quinolinate
Step 1 of 1: nicotinate-nucleotide diphosphorylase (carboxylating) (EC 2.4.2.19). Genes: SAMN02745217_00095 (A0A1M7XWJ4)
  nicotinate beta-D-ribonucleotide + CO2 + diphosphate = quinolinate + 5-phospho-alpha-D-ribose 1-diphosphate + 2 H(+) [RHEA:12733]

Sub-pathway: deamido-NAD(+) from nicotinate D-ribonucleotide
Step 1 of 1: nicotinate-nucleotide adenylyltransferase (EC 2.7.7.18). Genes: nadD (SAMN02745217_01051, A0A1M7Y1Z9)
  nicotinate beta-D-ribonucleotide + ATP + H(+) = deamido-NAD(+) + diphosphate [RHEA:22860]

Sub-pathway: NAD(+) from deamido-NAD(+) (L-Gln route)
Step 1 of 1: NAD(+) synthase (glutamine-hydrolyzing) (EC 6.3.5.1). Genes: nadE (SAMN02745217_03463, A0A1M7YHG5)
  deamido-NAD(+) + L-glutamine + ATP + H2O = L-glutamate + AMP + diphosphate + NAD(+) + H(+) [RHEA:24384]

Not placed at a step:
Other members. Genes: SAMN02745217_00093 (A0A1M7XWH8)
